Valine, leucine, and isoleucine metabolism in Acidovorax wautersii DSM 27981
Subsystem of EMBL GEMs Acidovorax wautersii DSM 27981, a genome-scale metabolic model of Acidovorax wautersii DSM 27981. It holds 18 reactions and 21 genes.
The model file names no subsystems; reactions are grouped by the subsystem or pathway that their identifiers have in BiGG, VMH, KEGG or MetaCyc, so a group may be only a fragment of its pathway.

1. 3-hydroxyisobutyryl-CoA hydrolase (3HBCOAHL), EC 3.1.2.4
   H2O + (S)-3-Hydroxyisobutyryl-CoA => CoA + H+ + 3-Hydroxy-2-methylpropanoate  (cytosol)

2. 3-hydroxyisobutyrate dehydrogenase (HIBDkt), EC 1.1.1.35
   NAD+ + 3-Hydroxy-2-methylpropanoate => H+ + NADH + (S)-Methylmalonate semialdehyde  (cytosol)
   Genes: WP_092939473.1 or WP_092941662.1

3. Acetolactate synthase (ACLS), EC 2.2.1.6
   H+ + 2 Pyruvate => (S)-2-Acetolactate + CO2  (cytosol)
   Genes: WP_011805034.1 and WP_092936738.1

4. Ketol-acid reductoisomerase (2,3-dihydroxy-3-methylbutanoate) (KARA1), EC 1.1.1.86
   (R)-2,3-Dihydroxy-3-methylbutanoate + NADP+ <=> (S)-2-Acetolactate + H+ + NADPH  (cytosol)
   Genes: WP_092936736.1

5. Acyl CoA dehydrogenase  isobutyryl CoA (ACOADH2), EC 1.3.99.2
   O2 + 2 Isobutyryl-CoA => 2 H2O + 2 2-Methylprop-2-enoyl-CoA  (cytosol)
   Genes: WP_092939471.1 or WP_092940296.1

6. Dihydroxy-acid dehydratase (2,3-dihydroxy-3-methylbutanoate) (DHAD1), EC 4.2.1.9
   (R)-2,3-Dihydroxy-3-methylbutanoate => 3-Methyl-2-oxobutanoate + H2O  (cytosol)
   Genes: WP_092936554.1 or WP_092940363.1 or WP_092941319.1 or WP_092941948.1

7. 2-isopropylmalate synthase (IPPS), EC 2.3.3.13
   3-Methyl-2-oxobutanoate + Acetyl-CoA + H2O => 3-Carboxy-3-hydroxy-4-methylpentanoate + CoA + H+  (cytosol)
   Genes: WP_092936733.1 or WP_092937480.1

8. 2-isopropylmalate hydratase (IPPMIb), EC 4.2.1.33
   2-Isopropylmaleate + H2O <=> 3-Carboxy-3-hydroxy-4-methylpentanoate  (cytosol)
   Genes: WP_092939178.1 or (WP_092939178.1 and WP_092939180.1)

9. Valine transaminase (VALTA), EC 2.6.1.6
   2-Oxoglutarate + L-Valine <=> 3-Methyl-2-oxobutanoate + L-Glutamate  (cytosol)
   Genes: WP_092937949.1

10. Isoleucine transaminase (ILETA), EC 2.6.1.42
   2-Oxoglutarate + L-Isoleucine <=> (S)-3-Methyl-2-oxopentanoate + L-Glutamate  (cytosol)
   Genes: WP_092937949.1

11. Leucine transaminase (irreversible) (LEUTAi), EC 2.6.1.67
   4-Methyl-2-oxopentanoate + L-Glutamate => 2-Oxoglutarate + L-Leucine  (cytosol)
   Genes: WP_092937949.1

12. 3-isopropylmalate dehydrogenase (IPMD), EC 1.1.1.85
   3-Carboxy-2-hydroxy-4-methylpentanoate + NAD+ => 3-Carboxy-4-methyl-2-oxopentanoate + H+ + NADH  (cytosol)
   Genes: WP_092939181.1

13. 2-Oxo-4-methyl-3-carboxypentanoate decarboxylation (OMCDC), EC 1.1.1.85
   3-Carboxy-4-methyl-2-oxopentanoate + H+ => 4-Methyl-2-oxopentanoate + CO2  (cytosol)
   Genes: none (spontaneous)

14. 3-isopropylmalate dehydratase (IPPMIa), EC 4.2.1.33
   3-Carboxy-2-hydroxy-4-methylpentanoate <=> 2-Isopropylmaleate + H2O  (cytosol)
   Genes: WP_092939178.1 or (WP_092939178.1 and WP_092939180.1)

15. L-threonine deaminase (THRD_L), EC 4.3.1.19
   L-Threonine => 2-Oxobutanoate + Ammonium  (cytosol)
   Genes: WP_092937889.1 or WP_092939274.1 or WP_092940453.1 or WP_092942141.1

16. 2-aceto-2-hydroxybutanoate synthase (ACHBS), EC 2.2.1.6
   2-Oxobutanoate + H+ + Pyruvate => (S)-2-Aceto-2-hydroxybutanoate + CO2  (cytosol)
   Genes: WP_011805034.1 and WP_092936738.1

17. Ketol-acid reductoisomerase (2-Acetolactate) (KARA2), EC 1.1.1.86
   (S)-2-Aceto-2-hydroxybutanoate + H+ + NADPH <=> (R)-2,3-Dihydroxy-3-methylpentanoate + NADP+  (cytosol)
   Genes: WP_092936736.1

18. Dihydroxy-acid dehydratase (2,3-dihydroxy-3-methylpentanoate) (DHAD2), EC 4.2.1.9
   (R)-2,3-Dihydroxy-3-methylpentanoate => (S)-3-Methyl-2-oxopentanoate + H2O  (cytosol)
   Genes: WP_092936554.1 or WP_092940363.1 or WP_092941319.1 or WP_092941948.1

Genes: WP_011805034.1, WP_092936738.1, WP_092939471.1, WP_092940296.1, WP_092936554.1, WP_092940363.1, WP_092941319.1, WP_092941948.1, WP_092939473.1, WP_092941662.1, WP_092937949.1, WP_092939181.1, WP_092939178.1, WP_092939180.1, WP_092936733.1, WP_092937480.1, WP_092936736.1, WP_092937889.1, WP_092939274.1, WP_092940453.1, WP_092942141.1